Glyoxylate and dicarboxylate metabolism in unclassified Oscillibacter (metagenomic species pangenome msp_1238)
Subsystem of Gut microbiome atlas model msp_1238, a genome-scale metabolic model of unclassified Oscillibacter (metagenomic species pangenome msp_1238). It holds 7 reactions.
The model file names no subsystems; reactions are grouped by the subsystem or pathway that their identifiers have in BiGG, VMH, KEGG or MetaCyc, so a group may be only a fragment of its pathway.

1. Formate:NAD+ oxidoreductase, EC 1.2.1.2
   NAD + Formate -> NADH + CO2  (cytosol)

2. glycine synthase, EC 2.1.2.10
   NAD + Glycine + Tetrahydrofolate <-> NADH + CO2 + NH3 + 5-10-Methylenetetrahydrofolate  (cytosol)

3. glycolaldehyde:NAD+ oxidoreductase, EC 1.2.1.21
   H2O + NAD + Glycolaldehyde -> NADH + 2 H+ + Glycolate  (cytosol)

4. (S)-2-Hydroxy-acid:oxygen 2-oxidoreductase, EC 1.1.3.15
   O2 + Glycolate -> H2O2 + Glyoxalate  (cytosol)

5. Glycolate:NADP+ oxidoreductase, EC 1.1.1.79, 1.1.1.26
   NADPH + Glyoxalate + H+ -> NADP + Glycolate  (cytosol)

6. 2-Phosphoglycolate phosphohydrolase, EC 3.1.3.18
   H2O + 2-Phosphoglycolate -> Phosphate + H+ + Glycolate  (cytosol)

7. (R)-3-Hydroxybutanoyl-CoA:NADP+ oxidoreductase, EC 1.1.1.36
   NADPH + H+ + Acetoacetyl-CoA -> NADP + (R)-3-Hydroxybutanoyl-CoA  (cytosol)